A KEGG organism pathway
Organism: Archaeoglobus sulfaticallidus (Prokaryotes > Archaea > Methanobacteriota > Archaeoglobus)
The steps and any description are KEGG's general ones. This genome's genes are matched to them by orthology.

[Reaction sequence 1 (genes listed for only part of it)]
1) GTP => 2,5-Diamino-6-(5-phospho-D-ribosylamino)pyrimidin-4(3H)-one. GTP + 4 H2O <=> Formate + 2,5-Diamino-6-(5-phospho-D-ribosylamino)pyrimidin-4(3H)-one + 2 Orthophosphate (R00425, EC 3.5.4.25). Catalysed by 3,4-dihydroxy 2-butanone 4-phosphate synthase / GTP cyclohydrolase II: Asulf_02037.
2) 2,5-Diamino-6-(5-phospho-D-ribosylamino)pyrimidin-4(3H)-one => 2,5-Diamino-6-(5-phospho-D-ribitylamino)pyrimidin-4(3H)-one. 2,5-Diamino-6-(5-phospho-D-ribosylamino)pyrimidin-4(3H)-one + NADH + H+ <=> 2,5-Diamino-6-(5-phospho-D-ribitylamino)pyrimidin-4(3H)-one + NAD+ (R09375, EC 1.1.1.302). Catalysed by 2,5-diamino-6-(ribosylamino)-4(3H)-pyrimidinone 5'-phosphate reductase: Asulf_00771. Alternatively: 2,5-Diamino-6-(5-phospho-D-ribosylamino)pyrimidin-4(3H)-one + NADPH + H+ <=> 2,5-Diamino-6-(5-phospho-D-ribitylamino)pyrimidin-4(3H)-one + NADP+ (R09376, EC 1.1.1.302). Catalysed by 2,5-diamino-6-(ribosylamino)-4(3H)-pyrimidinone 5'-phosphate reductase: Asulf_00771.
3) 2,5-Diamino-6-(5-phospho-D-ribitylamino)pyrimidin-4(3H)-one => 5-Amino-6-(5'-phospho-D-ribitylamino)uracil. Reaction R09377. No gene is listed for this step.
4) 5-Amino-6-(5'-phospho-D-ribitylamino)uracil => 5-Amino-6-(1-D-ribitylamino)uracil. Reaction R07280. No gene is listed for this step.
5) New starting compound: D-Ribulose 5-phosphate => L-3,4-Dihydroxybutan-2-one 4-phosphate. D-Ribulose 5-phosphate <=> L-3,4-Dihydroxybutan-2-one 4-phosphate + Formate (R07281, EC 4.1.99.12). Catalysed by 3,4-dihydroxy 2-butanone 4-phosphate synthase: Asulf_02079; 3,4-dihydroxy 2-butanone 4-phosphate synthase / GTP cyclohydrolase II: Asulf_02037.
6) 5-Amino-6-(1-D-ribitylamino)uracil + L-3,4-Dihydroxybutan-2-one 4-phosphate => 6,7-Dimethyl-8-(D-ribityl)lumazine. 5-Amino-6-(1-D-ribitylamino)uracil + L-3,4-Dihydroxybutan-2-one 4-phosphate <=> 6,7-Dimethyl-8-(D-ribityl)lumazine + 2 H2O + Orthophosphate (R04457, EC 2.5.1.78). Catalysed by 6,7-dimethyl-8-ribityllumazine synthase: Asulf_00135.
7) 6,7-Dimethyl-8-(D-ribityl)lumazine => Riboflavin. 2 6,7-Dimethyl-8-(D-ribityl)lumazine <=> Riboflavin + 5-Amino-6-(1-D-ribitylamino)uracil (R00066, EC 2.5.1.9). Catalysed by riboflavin synthase: Asulf_00136.
8) Riboflavin => FMN. Reaction R00549. No gene is listed for this step.
9) FMN => FAD. ATP + FMN <=> Diphosphate + FAD (R00161, EC 2.7.7.2). Catalysed by FAD synthetase: Asulf_00873.

[Further reactions]
- Riboflavin => FMN. CTP + Riboflavin <=> CDP + FMN (R08574, EC 2.7.1.161). Catalysed by riboflavin kinase, archaea type: Asulf_02078.
- Dimethylallyl phosphate + Reduced FMN => Prenylated FMNH2. Dimethylallyl phosphate + Reduced FMN <=> Prenylated FMNH2 + Orthophosphate (R11225, EC 2.5.1.129). Catalysed by flavin prenyltransferase: Asulf_00202.

This pathway is Riboflavin metabolism - Archaeoglobus sulfaticallidus.
KEGG pathway ast00740
Class: Metabolism > Metabolism of cofactors and vitamins
